EMBL GEMs Cytophaga aurantiaca DSM 3654: Aromatic Compound degradation
Organism: Cytophaga aurantiaca DSM 3654
5 reactions.
The model file names no subsystems; reactions are grouped by the subsystem or pathway that their identifiers have in BiGG, VMH, KEGG or MetaCyc, so a group may be only a fragment of its pathway.

1. Benzylsuccinyl-CoA dehydrogenase
   FADH2 + E-Phenylitaconyl-CoA -> FAD + Benzylsuccinyl-CoA  (cytosol)

2. Benzylsuccinate CoA-transferase, EC 2.8.3.15
   Succinyl-CoA + Benzylsuccinate <-> Succinate + Benzylsuccinyl-CoA  (cytosol)

3. Benzylsuccinate synthase, EC 4.1.99.11
   Fumarate + Toluene <-> Benzylsuccinate  (cytosol)

4. Phenylitaconyl-CoA hydratase, EC 4.2.1.-
   H2O + E-Phenylitaconyl-CoA <-> (Hydroxymethylphenyl)succinyl-CoA  (cytosol)

5. 2-[hydroxy(phenyl)methyl]-succinyl-CoA dehydrogenase
   NAD+ + (Hydroxymethylphenyl)succinyl-CoA <-> H+ + NADH + O-Succinylbenzoyl-CoA  (cytosol)